A KEGG organism pathway
Organism: Rossellomorea sp. y25 (Prokaryotes > Bacteria > Bacilli > Rossellomorea)
Derived from the reference map by orthology, which does not show that the pathway is active here.

Reaction sequence 1:
1. GTP => 2,5-Diamino-6-(5-phospho-D-ribosylamino)pyrimidin-4(3H)-one. GTP + 4 H2O <=> Formate + 2,5-Diamino-6-(5-phospho-D-ribosylamino)pyrimidin-4(3H)-one + 2 Orthophosphate (R00425, EC 3.5.4.25). Catalysed by 3,4-dihydroxy 2-butanone 4-phosphate synthase / GTP cyclohydrolase II: V2W31_13285.
2. 2,5-Diamino-6-(5-phospho-D-ribosylamino)pyrimidin-4(3H)-one => 5-Amino-6-(5'-phosphoribosylamino)uracil. 2,5-Diamino-6-(5-phospho-D-ribosylamino)pyrimidin-4(3H)-one + H2O <=> 5-Amino-6-(5'-phosphoribosylamino)uracil + Ammonia (R03459, EC 3.5.4.26). Catalysed by diaminohydroxyphosphoribosylaminopyrimidine deaminase / 5-amino-6-(5-phosphoribosylamino)uracil reductase: ribD (V2W31_13295).
3. 5-Amino-6-(5'-phosphoribosylamino)uracil => 5-Amino-6-(5'-phospho-D-ribitylamino)uracil. 5-Amino-6-(5'-phospho-D-ribitylamino)uracil + NADP+ <=> 5-Amino-6-(5'-phosphoribosylamino)uracil + NADPH + H+ (R03458, EC 1.1.1.193). Catalysed by diaminohydroxyphosphoribosylaminopyrimidine deaminase / 5-amino-6-(5-phosphoribosylamino)uracil reductase: ribD.
4. 5-Amino-6-(5'-phospho-D-ribitylamino)uracil => 5-Amino-6-(1-D-ribitylamino)uracil. 5-Amino-6-(5'-phospho-D-ribitylamino)uracil + H2O <=> 5-Amino-6-(1-D-ribitylamino)uracil + Orthophosphate (R07280, EC 3.1.3.104). Catalysed by 5-amino-6-(5-phospho-D-ribitylamino)uracil phosphatase: V2W31_08140.
5. New starting compound: D-Ribulose 5-phosphate => L-3,4-Dihydroxybutan-2-one 4-phosphate. D-Ribulose 5-phosphate <=> L-3,4-Dihydroxybutan-2-one 4-phosphate + Formate (R07281, EC 4.1.99.12). Catalysed by 3,4-dihydroxy 2-butanone 4-phosphate synthase / GTP cyclohydrolase II: V2W31_13285.
6. 5-Amino-6-(1-D-ribitylamino)uracil + L-3,4-Dihydroxybutan-2-one 4-phosphate => 6,7-Dimethyl-8-(D-ribityl)lumazine. 5-Amino-6-(1-D-ribitylamino)uracil + L-3,4-Dihydroxybutan-2-one 4-phosphate <=> 6,7-Dimethyl-8-(D-ribityl)lumazine + 2 H2O + Orthophosphate (R04457, EC 2.5.1.78). Catalysed by 6,7-dimethyl-8-ribityllumazine synthase: ribE (V2W31_13280).
7. 6,7-Dimethyl-8-(D-ribityl)lumazine => Riboflavin. 2 6,7-Dimethyl-8-(D-ribityl)lumazine <=> Riboflavin + 5-Amino-6-(1-D-ribitylamino)uracil (R00066, EC 2.5.1.9). Catalysed by riboflavin synthase: ribE (V2W31_13290).
8. Riboflavin => FMN. ATP + Riboflavin <=> ADP + FMN (R00549, EC 2.7.1.26). Catalysed by riboflavin kinase / FMN adenylyltransferase: V2W31_07760, ribF (V2W31_10145).
9. FMN => FAD. ATP + FMN <=> Diphosphate + FAD (R00161, EC 2.7.7.2). Catalysed by riboflavin kinase / FMN adenylyltransferase: V2W31_07760, ribF.

Further reactions:
- FMN => Reduced FMN. Reduced FMN + NADP+ <=> FMN + NADPH + H+ (R05706, EC 1.5.1.38). Catalysed by FMN reductase (NADPH): nfsA (V2W31_06915).
- Dimethylallyl diphosphate => Dimethylallyl phosphate. Dimethylallyl diphosphate + H2O <=> Dimethylallyl phosphate + Orthophosphate (R12896, EC 3.6.1.-). Catalysed by ADP-ribose diphosphatase: V2W31_14530.

This pathway is Riboflavin metabolism - Rossellomorea sp. y25.
KEGG pathway ross00740
Class: Metabolism > Metabolism of cofactors and vitamins

Modules complete in this genome:
- Riboflavin biosynthesis, plants and bacteria, GTP => riboflavin/FMN/FAD (M00125)
